A KEGG organism pathway
Organism: Eshraghiella crossota (Prokaryotes > Bacteria > Clostridia > Eshraghiella)
Genes are placed on KEGG's reference pathway by orthology. The organism may not use every step.

[Reactions]
  NADP+ => NADPH. Isocitrate + NADP+ <=> 2-Oxoglutarate + CO2 + NADPH + H+ (R00267, EC 1.1.1.42). Catalysed by isocitrate dehydrogenase: NQ527_05740.
  Putrescine => Spermidine. S-Adenosylmethioninamine + Putrescine <=> 5'-Methylthioadenosine + Spermidine (R01920, EC 2.5.1.16). Catalysed by spermidine synthase: speE (NQ527_01325).
  Cadaverine => Aminopropylcadaverine. S-Adenosylmethioninamine + Cadaverine <=> 5'-Methylthioadenosine + Aminopropylcadaverine (R08359, EC 2.5.1.16). Catalysed by spermidine synthase: speE.

The pathway described above: Glutathione metabolism - Eshraghiella crossota
KEGG pathway bcro00480
Class: Metabolism > Metabolism of other amino acids
